A KEGG organism pathway
Organism: Streptomyces nojiriensis (Prokaryotes > Bacteria > Actinomycetota > Streptomyces)
Derived from the reference map by orthology, which does not show that the pathway is active here.
Only part of this genome's gene assignments is listed here.

Reactions
- Malonyl-CoA => Dodecanoyl-[acyl-carrier protein]. Malonyl-CoA + Acetyl-CoA <=> Dodecanoyl-[acyl-carrier protein] (R11671). Catalysed by 3-oxoacyl-[acyl-carrier protein] reductase: novJ (JYK04_01971), fabG_5 (JYK04_02363), fabG1 (JYK04_02486), fabG_6 (JYK04_02510), fabG_8 (JYK04_03267), fabG_10 (JYK04_06157), bdcA (JYK04_06667), pldh-t (JYK04_07222); [acyl-carrier-protein] S-malonyltransferase: fabD (JYK04_03089), JYK04_07272.

This pathway is Prodigiosin biosynthesis - Streptomyces nojiriensis.
KEGG pathway snf00333
Class: Metabolism > Biosynthesis of other secondary metabolites
